# Pyruvate metabolism - Dysosmobacter welbionis
KEGG pathway obj00620
Organism: Dysosmobacter welbionis (Prokaryotes > Bacteria > Clostridia > Dysosmobacter)
Genes are placed on KEGG's reference pathway by orthology. The organism may not use every step.
Class: Metabolism > Carbohydrate metabolism

Pyruvate oxidation, pyruvate => acetyl-CoA (module M00307, complete in this genome)
1) Pyruvate + Thiamin diphosphate => 2-(alpha-Hydroxyethyl)thiamine diphosphate. Reaction R00014. No gene is listed for this step.
2) 2-(alpha-Hydroxyethyl)thiamine diphosphate + Enzyme N6-(lipoyl)lysine => [Dihydrolipoyllysine-residue acetyltransferase] S-acetyldihydrolipoyllysine + Thiamin diphosphate. Reaction R03270. No gene is listed for this step.
3) [Dihydrolipoyllysine-residue acetyltransferase] S-acetyldihydrolipoyllysine <=> Acetyl-CoA + Enzyme N6-(dihydrolipoyl)lysine. Acetyl-CoA + Enzyme N6-(dihydrolipoyl)lysine <=> CoA + [Dihydrolipoyllysine-residue acetyltransferase] S-acetyldihydrolipoyllysine (R02569, EC 2.3.1.12). Catalysed by pyruvate dehydrogenase E2 component (dihydrolipoyllysine-residue acetyltransferase): EIO64_00830, EIO64_11525, EIO64_13275.
Alternative to steps 1-3: Pyruvate => Acetyl-CoA. Pyruvate + CoA + NAD+ <=> Acetyl-CoA + CO2 + NADH + H+ (R00209, EC 1.2.1.104). Catalysed by dihydrolipoyl dehydrogenase: lpdA (EIO64_00835), lpdA (EIO64_11530), lpdA (EIO64_13280); pyruvate dehydrogenase E2 component (dihydrolipoyllysine-residue acetyltransferase): EIO64_00830, EIO64_11525, EIO64_13275. Alternatively: 2 Reduced ferredoxin + Acetyl-CoA + CO2 + 2 H+ <=> 2 Oxidized ferredoxin + Pyruvate + CoA (R01196, EC 1.2.7.1, 1.2.7.11). Catalysed by pyruvate ferredoxin oxidoreductase alpha subunit: porA (EIO64_15955); pyruvate ferredoxin oxidoreductase beta subunit: EIO64_15950; pyruvate ferredoxin oxidoreductase gamma subunit: EIO64_15965; 2-oxoglutarate/2-oxoacid ferredoxin oxidoreductase subunit beta: EIO64_10865; pyruvate-ferredoxin/flavodoxin oxidoreductase: nifJ (EIO64_00660), nifJ (EIO64_09615), nifJ (EIO64_09755), nifJ (EIO64_14655). Alternatively: Pyruvate + CoA + Oxidized flavodoxin <=> Acetyl-CoA + CO2 + Reduced flavodoxin (R10866, EC 1.2.8.1). Catalysed by pyruvate-ferredoxin/flavodoxin oxidoreductase: nifJ.
4) Enzyme N6-(dihydrolipoyl)lysine <=> Enzyme N6-(lipoyl)lysine. Enzyme N6-(dihydrolipoyl)lysine + NAD+ <=> Enzyme N6-(lipoyl)lysine + NADH + H+ (R07618, EC 1.8.1.4). Catalysed by dihydrolipoyl dehydrogenase: lpdA.

Phosphate acetyltransferase-acetate kinase pathway, acetyl-CoA => acetate (module M00579, complete in this genome)
1) Acetyl-CoA <=> Acetyl phosphate. Acetyl-CoA + Orthophosphate <=> CoA + Acetyl phosphate (R00230, EC 2.3.1.8). Catalysed by phosphate acetyltransferase: pta (EIO64_09670).
2) Acetyl phosphate <=> Acetate. ATP + Acetate <=> ADP + Acetyl phosphate (R00315, EC 2.7.2.1). Catalysed by acetate kinase: EIO64_01625.

Further reactions
Pyruvate <=> Phosphoenolpyruvate. ATP + Pyruvate + Orthophosphate <=> AMP + Phosphoenolpyruvate + Diphosphate (R00206, EC 2.7.9.1). Catalysed by pyruvate, orthophosphate dikinase: ppdK (EIO64_09860).
Phosphoenolpyruvate => Pyruvate. ATP + Pyruvate <=> ADP + Phosphoenolpyruvate (R00200, EC 2.7.1.40). Catalysed by pyruvate kinase: pyk (EIO64_12865).
Acetyl-CoA => Acetoacetyl-CoA. 2 Acetyl-CoA <=> CoA + Acetoacetyl-CoA (R00238, EC 2.3.1.9). Catalysed by acetyl-CoA C-acetyltransferase: EIO64_11620.
(S)-Malate <=> Pyruvate. (S)-Malate + NAD+ <=> Pyruvate + CO2 + NADH + H+ (R00214, EC 1.1.1.38). Catalysed by malate dehydrogenase (oxaloacetate-decarboxylating): EIO64_14855.
Pyruvate => Oxaloacetate. ATP + Pyruvate + HCO3- <=> ADP + Orthophosphate + Oxaloacetate (R00344, EC 6.4.1.1). Catalysed by pyruvate carboxylase: EIO64_06265.
Acetyl-CoA => Malonyl-CoA. ATP + Acetyl-CoA + HCO3- <=> ADP + Orthophosphate + Malonyl-CoA (R00742, EC 6.4.1.2). Catalysed by acetyl-CoA carboxylase, biotin carboxylase subunit: accC (EIO64_13335); acetyl-CoA carboxylase carboxyl transferase subunit alpha: EIO64_13325; acetyl-CoA carboxylase carboxyl transferase subunit beta: accD (EIO64_13330); acetyl-CoA carboxylase biotin carboxyl carrier protein: EIO64_13340.
Acetyl-CoA <=> Acetate. Acetyl-CoA + Propanoate <=> Acetate + Propanoyl-CoA (R00928, EC 2.8.3.1). Catalysed by propionate CoA-transferase: EIO64_09510.
Oxaloacetate <=> Phosphoenolpyruvate. ATP + Oxaloacetate <=> ADP + Phosphoenolpyruvate + CO2 (R00341, EC 4.1.1.49). Catalysed by phosphoenolpyruvate carboxykinase (ATP): pckA (EIO64_14770).
Phosphoenolpyruvate => Pyruvate. Nucleoside triphosphate + Pyruvate <=> NDP + Phosphoenolpyruvate (R02320, EC 2.7.1.40). Catalysed by pyruvate kinase: pyk.
(S)-Malate <=> Fumarate. (S)-Malate <=> Fumarate + H2O (R01082, EC 4.2.1.2). Catalysed by fumarate hydratase, class II: fumC (EIO64_11970).
(R)-S-Lactoylglutathione => (R)-Lactate. (R)-S-Lactoylglutathione + H2O <=> Glutathione + (R)-Lactate (R01736, EC 3.1.2.6). Catalysed by hydroxyacylglutathione hydrolase: EIO64_11000.
(R)-S-Lactoylglutathione <=> Methylglyoxal. (R)-S-Lactoylglutathione <=> Glutathione + Methylglyoxal (R02530, EC 4.4.1.5). Catalysed by lactoylglutathione lyase: EIO64_00200.

Other genes on the map
EIO64_06625: fumarylacetoacetate hydrolase family protein [K29029; EC 5.3.2.2]

Compounds on the reference map, across all species
Pyruvate; Acetyl-CoA; Acetate; Oxaloacetate; Succinate; Formate; Thiamin diphosphate; Phosphoenolpyruvate; Malonyl-CoA; Acetaldehyde; Fumarate; (S)-Malate; (S)-Lactate; Acetyl phosphate; (R)-Lactate; Acetoacetyl-CoA; (S)-Lactaldehyde; Ethanol; Methylglyoxal; (R)-Lactaldehyde; (R)-2-Hydroxybutane-1,2,4-tricarboxylate; (R)-2-Ethylmalate; alpha-Isopropylmalate; Acetylenedicarboxylate; (R)-S-Lactoylglutathione; 2-Hydroxyethylenedicarboxylate; 2-(alpha-Hydroxyethyl)thiamine diphosphate; Acetyl adenylate; 2-Propylmalate; Enzyme N6-(lipoyl)lysine; Enzyme N6-(dihydrolipoyl)lysine; [Dihydrolipoyllysine-residue acetyltransferase] S-acetyldihydrolipoyllysine

Modules complete in this genome
Phosphate acetyltransferase-acetate kinase pathway, acetyl-CoA => acetate (M00579)
Pyruvate oxidation, pyruvate => acetyl-CoA (M00307)

Related pathways
Glycolysis / Gluconeogenesis; Citrate cycle (TCA cycle); Fatty acid biosynthesis; Alanine, aspartate and glutamate metabolism; Glycine, serine and threonine metabolism; Valine, leucine and isoleucine biosynthesis; Lysine biosynthesis; Glyoxylate and dicarboxylate metabolism; Propanoate metabolism; Butanoate metabolism; Nicotinate and nicotinamide metabolism
